# Protein homeostasis > ubiquitin-proteasome system > membrane-associated protein degradation > ER-associated protein degradation (ERAD) > substrate processing

Organism: Gossypium hirsutum
Source: MapMan bin assignment (PLAZA 5.0)

Protein homeostasis > ubiquitin-proteasome system > membrane-associated protein degradation > ER-associated protein degradation (ERAD) > substrate processing > E4 multiubiquitination enzyme (UFD2) (2):
- Gohir.A09G012200
- Gohir.D09G011100

Protein homeostasis > ubiquitin-proteasome system > membrane-associated protein degradation > ER-associated protein degradation (ERAD) > substrate processing > ubiquitin-binding adaptor (UFD3) (2):
- Gohir.A04G117600
- Gohir.D04G159300

Protein homeostasis > ubiquitin-proteasome system > membrane-associated protein degradation > ER-associated protein degradation (ERAD) > substrate processing > deubiquinating protease (OTU1) (2):
Gohir.A03G152300, Gohir.D02G175400

Protein homeostasis > ubiquitin-proteasome system > membrane-associated protein degradation > ER-associated protein degradation (ERAD) > substrate processing > deglycosylating peptide:N-glycanase (PNG1) (2):
- Gohir.A11G253600
- Gohir.D11G263500

Identifier: 19.2.4.2.3
Parent bin: Protein homeostasis > ubiquitin-proteasome system > membrane-associated protein degradation > ER-associated protein degradation (ERAD)
Child terms with annotated genes: Protein homeostasis > ubiquitin-proteasome system > membrane-associated protein degradation > ER-associated protein degradation (ERAD) > substrate processing > E4 multiubiquitination enzyme (UFD2) (2); Protein homeostasis > ubiquitin-proteasome system > membrane-associated protein degradation > ER-associated protein degradation (ERAD) > substrate processing > ubiquitin-binding adaptor (UFD3) (2); Protein homeostasis > ubiquitin-proteasome system > membrane-associated protein degradation > ER-associated protein degradation (ERAD) > substrate processing > deubiquinating protease (OTU1) (2); Protein homeostasis > ubiquitin-proteasome system > membrane-associated protein degradation > ER-associated protein degradation (ERAD) > substrate processing > deglycosylating peptide:N-glycanase (PNG1) (2)
